# C2h5orf34
Organism: Rattus norvegicus (translated from human by orthology)
Identifier: Q6AYM1
Protein name: Uncharacterized protein C5orf34 homolog

Regulation collected from pathway and interaction resources:
- Foxp3 regulates transcription of C2h5orf34 [HTRIdb; PMID 20554955]